Organism: Jannaschia CCS1, genome GCF_000013565.1 (Alphaproteobacteria); 15 of 15 orthologous groups of one pathway present.

- NuoB, NADH:ubiquinone oxidoreductase 20 kD subunit (chain B) or related Fe-S oxidoreductase (COG0377; EC 7.1.1.2): JANN_RS05955 (WP_011454294.1, 177 aa)
- NuoD, NADH:ubiquinone oxidoreductase 49 kD subunit (chain D) (COG0649; EC 7.1.1.2): JANN_RS05970 (WP_011454297.1, 412 aa)
- NuoK, NADH:ubiquinone oxidoreductase subunit 11 or 4L (chain K) (COG0713; EC 7.1.1.2): JANN_RS06070 (WP_011454317.1, 102 aa)
- NuoA, NADH:ubiquinone oxidoreductase subunit 3 (chain A) (COG0838; EC 7.1.1.2): JANN_RS05875 (WP_011454278.1, 121 aa)
- NuoJ, NADH:ubiquinone oxidoreductase subunit 6 (chain J) (COG0839; EC 7.1.1.2): JANN_RS06055 (WP_011454314.1, 205 aa)
- NuoC, NADH:ubiquinone oxidoreductase 27 kD subunit (chain C) (COG0852; EC 7.1.1.2): JANN_RS05960 (WP_011454295.1, 207 aa)
- NuoH, NADH:ubiquinone oxidoreductase subunit 1 (chain H) (COG1005; EC 7.1.1.2): JANN_RS06030 (WP_011454309.1, 346 aa)
- NuoN, NADH:ubiquinone oxidoreductase subunit 2 (chain N) (COG1007; EC 7.1.1.2): JANN_RS06085 (WP_011454320.1, 483 aa)
- NuoM, NADH:ubiquinone oxidoreductase subunit 4 (chain M) (COG1008; EC 7.1.1.2): JANN_RS06080 (WP_011454319.1, 514 aa)
- NuoL, Membrane H+-translocase/NADH:ubiquinone oxidoreductase subunit 5 (chain L)/Multisubunit Na+/H+ antiporter, MnhA subunit (COG1009; EC 7.1.1.2): JANN_RS06075 (WP_011454318.1, 711 aa), JANN_RS06410 (WP_011454383.1, 519 aa), JANN_RS18720 (WP_011456812.1, 782 aa), JANN_RS18820 (WP_011456832.1, 952 aa)
- NuoG, NADH dehydrogenase/NADH:ubiquinone oxidoreductase 75 kD subunit (chain G) (COG1034; EC 7.1.1.2): JANN_RS06020 (WP_011454307.1, 672 aa)
- NuoI, Formate hydrogenlyase subunit 6/NADH:ubiquinone oxidoreductase 23 kD subunit (chain I) (COG1143; EC 7.1.1.2): JANN_RS06040 (WP_011454311.1, 164 aa)
- NuoF, NADH:ubiquinone oxidoreductase, NADH-binding 51 kD subunit (chain F) (COG1894; EC 7.1.1.2): JANN_RS06000 (WP_011454303.1, 431 aa), JANN_RS12980 (WP_044007555.1, 498 aa)
- NuoE, NADH:ubiquinone oxidoreductase 24 kD subunit (chain E) (COG1905; EC 7.1.1.2): JANN_RS05985 (WP_011454300.1, 395 aa), JANN_RS12985 (WP_011455681.1, 167 aa)
- NDUFA12, NADH:ubiquinone oxidoreductase NDUFA12 subunit (Leigh syndrome) (COG3761): JANN_RS13780 (WP_011455841.1, 125 aa)

Pathway or system: NADH dehydrogenase.
